# beta-Alanine metabolism - Vibrio splendidus
KEGG pathway vsl00410
Organism: Vibrio splendidus (Prokaryotes > Bacteria > other Gammaproteobacteria > Vibrio)
The steps and any description are KEGG's general ones. This genome's genes are matched to them by orthology.
Class: Metabolism > Metabolism of other amino acids

## Reactions
* Propenoyl-CoA <=> 3-Hydroxypropionyl-CoA. 3-Hydroxypropionyl-CoA <=> Propenoyl-CoA + H2O (R03045, EC 4.2.1.17). Catalysed by 3-hydroxyacyl-CoA dehydrogenase / enoyl-CoA hydratase / 3-hydroxybutyryl-CoA epimerase: fadJ (LTQ54_04475); 3-hydroxyacyl-CoA dehydrogenase / enoyl-CoA hydratase / 3-hydroxybutyryl-CoA epimerase / enoyl-CoA isomerase: fadB (LTQ54_08905).
* beta-Alanine => Pantothenate. ATP + (R)-Pantoate + beta-Alanine <=> AMP + Diphosphate + Pantothenate (R02473, EC 6.3.2.1). Catalysed by pantoate--beta-alanine ligase: panC (LTQ54_11520).
